Lipid metabolism > glycerolipid biosynthesis > phosphatidylserine
Tripterygium wilfordii, MapMan bin assignment (PLAZA 5.0)

Identifier: 5.2.6
Parent bin: Lipid metabolism > glycerolipid biosynthesis
Child terms with annotated genes: Lipid metabolism > glycerolipid biosynthesis > phosphatidylserine > base-exchange pathway (1)

Lipid metabolism > glycerolipid biosynthesis > phosphatidylserine > base-exchange pathway (1):
TWI75G1265
